A KEGG organism pathway
Organism: Rickettsia peacockii (Prokaryotes > Bacteria > Alphaproteobacteria > Rickettsia)
Genes are placed on KEGG's reference pathway by orthology. The organism may not use every step.

Reaction sequence 1
Step 1: (S)-Malate <=> Pyruvate + CO2. (S)-Malate + NADP+ <=> Pyruvate + CO2 + NADPH + H+ (R00216, EC 1.1.1.40). Catalysed by malate dehydrogenase (oxaloacetate-decarboxylating)(NADP+): RPR_06045.
Step 2: Pyruvate => Phosphoenolpyruvate. ATP + Pyruvate + Orthophosphate <=> AMP + Phosphoenolpyruvate + Diphosphate (R00206, EC 2.7.9.1). Catalysed by pyruvate, orthophosphate dikinase: RPR_00210.

Further reactions
* D-Ribose 5-phosphate <=> D-Ribulose 5-phosphate (R01056, EC 5.3.1.6). Catalysed by ribose 5-phosphate isomerase B: RPR_04340.
* Oxaloacetate => (S)-Malate. (S)-Malate + NAD+ <=> Oxaloacetate + NADH + H+ (R00342, EC 1.1.1.37). Catalysed by malate dehydrogenase: RPR_05955.

Name of this pathway: Carbon fixation in photosynthetic organisms - Rickettsia peacockii
KEGG pathway rpk00710
Class: Metabolism > Energy metabolism

Modules complete in this genome
* CAM (Crassulacean acid metabolism), light (M00169)
